Pathway: beta-Lactam resistance - Burkholderia stabilis
KEGG pathway bstl01501
Organism: Burkholderia stabilis (Prokaryotes > Bacteria > Betaproteobacteria > Burkholderia)
Derived from the reference map by orthology, which does not show that the pathway is active here.
Class: Human Diseases > Drug resistance: antimicrobial

Interactions and regulation (reference wiring, genes placed by orthology):
  Key: -> activation, -| inhibition, => induced expression, =| repressed expression, --- binding, -+- dissociation, ..> indirect effect, -/- lost interaction, ... state change.
  UDPMurNAc(oyl-L-Ala-D-gamma-Glu-L-Lys-D-Ala-D-Ala) -| BBJ41_24390 [ampR]
  BBJ41_24390 [ampR] =| BBJ41_33690 [ampC]
  BBJ41_05250 [ompU]/BBJ41_25425 [ompU] -> beta-Lactam antibiotics
  beta-Lactam antibiotics -| BBJ41_02190 [mrcA] group (BBJ41_02190 [mrcA], BBJ41_26230 [mrcA], BBJ41_27050 [mrcA], BBJ41_11660 [mrcA], BBJ41_20510 [mrcA]); BBJ41_13020 [mrdA]; BBJ41_19850 [ftsI]/BBJ41_09575 [ftsI]; the complex of BBJ41_15765 [acrB] group (BBJ41_15765 [acrB], BBJ41_34540 [acrB], BBJ41_03935 [mexY], BBJ41_34920 [adeB]) + BBJ41_15760 [acrA] group (BBJ41_15760 [acrA], BBJ41_34535 [acrA], BBJ41_03940 [mexX], BBJ41_34925 [adeA]) + BBJ41_19575 [tolC] group (BBJ41_19575 [tolC], BBJ41_23075 [tolC], BBJ41_15770 [oprM], BBJ41_03930 [oprM], BBJ41_34545 [oprM], BBJ41_37150 [oprM], BBJ41_34915 [oprM])
  beta-Lactam antibiotics -> BBJ41_13080 [ampG]; oppB group (oppB, oppD, BBJ41_27485 [oppA], BBJ41_27475 [oppC], BBJ41_27465 [oppF]) (indirect effect)
  oppB group -> BBJ41_06445 [nagZ] (indirect effect)
  BBJ41_13080 [ampG] -> BBJ41_06445 [nagZ] (indirect effect)
  BBJ41_06445 [nagZ] -| BBJ41_24390 [ampR] (indirect effect)
  BBJ41_03495 [rtcB] -| BBJ41_03945 [mexZ] (indirect effect)
  BBJ41_03945 [mexZ] =| BBJ41_03940 [mexX]; BBJ41_03935 [mexY]
  BBJ41_34930 [adeS]/BBJ41_28445 [adeS] -> BBJ41_34925 [adeA]; BBJ41_34920 [adeB] (indirect effect)
  BBJ41_33690 [ampC] -| beta-Lactam antibiotics
  BBJ41_29265 [oxa] -| beta-Lactam antibiotics
  BBJ41_24385 [penP]/BBJ41_22310 [penP] -| beta-Lactam antibiotics
  BBJ41_32390 [adeR]/BBJ41_28450 [adeR]/BBJ41_34910 [adeR] -> BBJ41_34925 [adeA]; BBJ41_34920 [adeB] (indirect effect)

Genes:
  BBJ41_05250: porin [K08720]
  BBJ41_25425: porin [K08720]
  BBJ41_13080: AmpG family muropeptide MFS transporter [K08218]
  BBJ41_06445: beta-N-acetylhexosaminidase [K01207; EC 3.2.1.52]
  BBJ41_24390: LysR family transcriptional regulator [K17850]
  BBJ41_33690: class C beta-lactamase [K01467; EC 3.5.2.6]
  BBJ41_27485: peptide ABC transporter substrate-binding protein [K15580]
  oppB (BBJ41_27480): oligopeptide transporter permease [K15581]
  BBJ41_27475: peptide ABC transporter permease [K15582]
  oppD (BBJ41_27470): oligopeptide transporter ATP-binding component [K15583]
  BBJ41_27465: peptide ABC transporter ATP-binding protein [K10823]
  BBJ41_24385: class A beta-lactamase [K17836; EC 3.5.2.6]
  BBJ41_22310: class A beta-lactamase [K17836; EC 3.5.2.6]
  BBJ41_03495: RNA ligase RtcB family protein [K18148]
  BBJ41_03945: TetR family transcriptional regulator [K18129]
  BBJ41_03940: efflux transporter periplasmic adaptor subunit [K18094]
  BBJ41_03935: multidrug efflux RND transporter permease [K18095]
  BBJ41_15760: efflux transporter periplasmic adaptor subunit [K03585]
  BBJ41_34535: efflux transporter periplasmic adaptor subunit [K03585]
  BBJ41_15765: multidrug efflux RND transporter permease [K18138]
  BBJ41_34540: multidrug efflux RND transporter permease [K18138]
  BBJ41_15770: multidrug transporter [K18139]
  BBJ41_03930: multidrug transporter [K18139]
  BBJ41_34545: multidrug transporter [K18139]
  BBJ41_37150: RND transporter [K18139]
  BBJ41_34915: RND transporter [K18139]
  BBJ41_34930: two-component sensor histidine kinase [K18143; EC 2.7.13.3]
  BBJ41_28445: two-component sensor histidine kinase [K18143; EC 2.7.13.3]
  BBJ41_32390: DNA-binding response regulator [K18144]
  BBJ41_28450: DNA-binding response regulator [K18144]
  BBJ41_34910: DNA-binding response regulator [K18144]
  BBJ41_34925: efflux transporter periplasmic adaptor subunit [K18145]
  BBJ41_34920: multidrug efflux RND transporter permease subunit [K18146]
  BBJ41_19575: hypothetical protein [K12340]
  BBJ41_23075: RND transporter [K12340]
  BBJ41_02190: penicillin-binding protein [K05366; EC 2.4.99.28, 3.4.16.4]
  BBJ41_26230: penicillin-binding protein [K05366; EC 2.4.99.28, 3.4.16.4]
  BBJ41_27050: penicillin-binding protein [K05366; EC 2.4.99.28, 3.4.16.4]
  BBJ41_11660: penicillin-binding protein [K05366; EC 2.4.99.28, 3.4.16.4]
  BBJ41_20510: penicillin-binding protein [K05366; EC 2.4.99.28, 3.4.16.4]
  BBJ41_13020: penicillin-binding protein 2 [K05515; EC 3.4.16.4]
  BBJ41_19850: cell division protein [K03587; EC 3.4.16.4]
  BBJ41_09575: cell division protein [K03587; EC 3.4.16.4]
  BBJ41_29265: class D beta-lactamase [K17838; EC 3.5.2.6]

Modules complete in this genome:
  Multidrug resistance, efflux pump AdeABC (M00649)
